A KEGG organism pathway
Organism: Corynebacterium epidermidicanis (Prokaryotes > Bacteria > Actinomycetota > Corynebacterium)
Projected from a reference pathway through KEGG orthologs, so not all of it need apply to this organism.

Reaction sequence 1
Step 1: Cob(II)yrinate a,c diamide => Adenosyl cobyrinate a,c diamide. 2 ATP + 2 Cob(II)yrinate a,c diamide + [Reduced NADPH---hemoprotein reductase] <=> 2 Triphosphate + 2 Adenosyl cobyrinate a,c diamide + [Oxidized NADPH---hemoprotein reductase] (R12184, EC 2.5.1.17). Catalysed by cob(I)alamin adenosyltransferase: CEPID_10275; cob(I)alamin adenosyltransferase: CEPID_07680.
Step 2: Adenosyl cobyrinate a,c diamide => Adenosyl cobyrinate hexaamide. Adenosyl cobyrinate a,c diamide + 4 L-Glutamine + 4 ATP + 4 H2O <=> Adenosyl cobyrinate hexaamide + 4 L-Glutamate + 4 Orthophosphate + 4 ADP (R05225, EC 6.3.5.10). Catalysed by adenosylcobyric acid synthase: cobQ (CEPID_07725).
Step 3: Adenosyl cobyrinate hexaamide => Adenosyl cobinamide. ATP + Adenosyl cobyrinate hexaamide + (R)-1-Aminopropan-2-ol <=> ADP + Orthophosphate + Adenosyl cobinamide (R07302, EC 6.3.1.10). Catalysed by adenosylcobinamide-phosphate synthase: cobD (CEPID_08795).
Step 4: Adenosyl cobinamide => Adenosyl cobinamide phosphate. Adenosyl cobinamide + ATP <=> Adenosyl cobinamide phosphate + ADP (R05221, EC 2.7.1.156). Catalysed by adenosylcobinamide kinase / adenosylcobinamide-phosphate guanylyltransferase: cobU (CEPID_08530). Alternatively: Adenosyl cobinamide + GTP <=> Adenosyl cobinamide phosphate + GDP (R06558, EC 2.7.1.156). Catalysed by adenosylcobinamide kinase / adenosylcobinamide-phosphate guanylyltransferase: cobU.
* Alternative to steps 3-4: Adenosyl cobyrinate hexaamide => Adenosyl cobinamide phosphate. Adenosyl cobyrinate hexaamide + D-1-Aminopropan-2-ol O-phosphate + ATP <=> Adenosyl cobinamide phosphate + ADP + Orthophosphate (R06529, EC 6.3.1.10). Catalysed by adenosylcobinamide-phosphate synthase: cobD.
Step 5: Adenosyl cobinamide phosphate => Adenosine-GDP-cobinamide. Adenosyl cobinamide phosphate + GTP <=> Adenosine-GDP-cobinamide + Diphosphate (R05222, EC 2.7.7.62). Catalysed by adenosylcobinamide kinase / adenosylcobinamide-phosphate guanylyltransferase: cobU.
Step 6: New starting compound: Dimethylbenzimidazole => N1-(5-Phospho-alpha-D-ribosyl)-5,6-dimethylbenzimidazole. Nicotinate D-ribonucleotide + Dimethylbenzimidazole <=> Nicotinate + N1-(5-Phospho-alpha-D-ribosyl)-5,6-dimethylbenzimidazole + H+ (R04148, EC 2.4.2.21). Catalysed by nicotinate-nucleotide--dimethylbenzimidazole phosphoribosyltransferase: cobT (CEPID_08535).
Step 7: N1-(5-Phospho-alpha-D-ribosyl)-5,6-dimethylbenzimidazole => alpha-Ribazole. N1-(5-Phospho-alpha-D-ribosyl)-5,6-dimethylbenzimidazole + H2O <=> alpha-Ribazole + Orthophosphate (R04594, EC 3.1.3.73). Catalysed by ribonuclease H / adenosylcobalamin/alpha-ribazole phosphatase: CEPID_08760.
Step 8: Adenosine-GDP-cobinamide + alpha-Ribazole => Cobamide coenzyme. Cobamide coenzyme + GMP <=> Adenosine-GDP-cobinamide + alpha-Ribazole (R05223, EC 2.7.8.26). Catalysed by adenosylcobinamide-GDP ribazoletransferase: cobS (CEPID_08540).

Reaction sequence 2
Step 1: L-Glutamyl-tRNA(Glu) => (S)-4-Amino-5-oxopentanoate. L-Glutamyl-tRNA(Glu) + NADPH + H+ <=> (S)-4-Amino-5-oxopentanoate + tRNA(Glu) + NADP+ (R04109, EC 1.2.1.70). Catalysed by glutamyl-tRNA reductase: hemA (CEPID_11100).
Step 2: (S)-4-Amino-5-oxopentanoate => 5-Aminolevulinate. 5-Aminolevulinate <=> (S)-4-Amino-5-oxopentanoate (R02272, EC 5.4.3.8). Catalysed by glutamate-1-semialdehyde 2,1-aminomutase: hemL (CEPID_11045).
Step 3: 5-Aminolevulinate => Porphobilinogen. 2 5-Aminolevulinate <=> Porphobilinogen + 2 H2O (R00036, EC 4.2.1.24). Catalysed by porphobilinogen synthase: hemB (CEPID_11085).
Step 4: Porphobilinogen => Hydroxymethylbilane. 4 Porphobilinogen + H2O <=> Hydroxymethylbilane + 4 Ammonia (R00084, EC 2.5.1.61). Catalysed by hydroxymethylbilane synthase: hemC (CEPID_11095).
Step 5: Hydroxymethylbilane => Uroporphyrinogen III. Hydroxymethylbilane <=> Uroporphyrinogen III + H2O (R03165, EC 4.2.1.75). Catalysed by uroporphyrinogen III methyltransferase / synthase: hemD (CEPID_11090).
Step 6: Uroporphyrinogen III => Coproporphyrinogen III. Uroporphyrinogen III <=> Coproporphyrinogen III + 4 CO2 (R03197, EC 4.1.1.37). Catalysed by uroporphyrinogen decarboxylase: hemE (CEPID_11065).
Step 7: Coproporphyrinogen III => Coproporphyrin III. Coproporphyrinogen III + 3 Oxygen <=> Coproporphyrin III + 3 Hydrogen peroxide (R04178, EC 1.3.3.15). Catalysed by protoporphyrinogen/coproporphyrinogen III oxidase: hemY (CEPID_11060).
Step 8: Coproporphyrin III => Fe-coproporphyrin III. Fe-coproporphyrin III + 2 H+ <=> Coproporphyrin III + Fe2+ (R11329, EC 4.99.1.9). Catalysed by protoporphyrin/coproporphyrin ferrochelatase: hemH (CEPID_06590).
Step 9: Fe-coproporphyrin III => Heme. Fe-coproporphyrin III + 2 Hydrogen peroxide <=> Heme + 2 CO2 + 4 H2O (R11522, EC 1.3.98.5). Catalysed by hydrogen peroxide-dependent heme synthase: CEPID_07225.

Reaction sequence 3
Step 1: Uroporphyrinogen III => Precorrin 2. 2 S-Adenosyl-L-methionine + Uroporphyrinogen III <=> 2 S-Adenosyl-L-homocysteine + Precorrin 2 (R03194, EC 2.1.1.107). Catalysed by uroporphyrin-III C-methyltransferase: cysG (CEPID_07670); uroporphyrinogen III methyltransferase / synthase: hemD.
Step 2: Precorrin 2 => Precorrin 3A. S-Adenosyl-L-methionine + Precorrin 2 <=> S-Adenosyl-L-homocysteine + Precorrin 3A + H+ (R03948, EC 2.1.1.130). Catalysed by precorrin-2 C20-methyltransferase / precorrin-3B C17-methyltransferase: cobIJ (CEPID_06310).
Step 3: Precorrin 3A => Precorrin 3B. Precorrin 3A + Oxygen + NADH + H+ <=> Precorrin 3B + NAD+ + H2O (R05217, EC 1.14.13.83). Catalysed by precorrin-3B synthase: CEPID_06300.
Step 4: Precorrin 3B => Precorrin 4. S-Adenosyl-L-methionine + Precorrin 3B <=> S-Adenosyl-L-homocysteine + Precorrin 4 (R05180, EC 2.1.1.131). Catalysed by precorrin-2 C20-methyltransferase / precorrin-3B C17-methyltransferase: cobIJ.
Step 5: Precorrin 4 => Precorrin 5. S-Adenosyl-L-methionine + Precorrin 4 <=> S-Adenosyl-L-homocysteine + Precorrin 5 (R05181, EC 2.1.1.133). Catalysed by precorrin-4/cobalt-precorrin-4 C11-methyltransferase: cobM (CEPID_06335).
Step 6: Precorrin 5 => Precorrin 6X. Precorrin 6X + Acetate + S-Adenosyl-L-homocysteine <=> Precorrin 5 + S-Adenosyl-L-methionine + H2O (R05219, EC 2.1.1.152). Catalysed by precorrin-6A synthase: cobF (CEPID_03775).
Step 7: Precorrin 6X => Precorrin 6Y. Precorrin 6Y + NADP+ <=> Precorrin 6X + NADPH + H+ (R05150, EC 1.3.1.54). Catalysed by precorrin-6A/cobalt-precorrin-6A reductase: cobK (CEPID_06330).
Step 8: Precorrin 6Y => Precorrin 8X. 2 S-Adenosyl-L-methionine + Precorrin 6Y <=> 2 S-Adenosyl-L-homocysteine + Precorrin 8X + CO2 (R05149, EC 2.1.1.132). Catalysed by precorrin-6B C5,15-methyltransferase / cobalt-precorrin-6B C5,C15-methyltransferase: cobL (CEPID_06340).
Step 9: Precorrin 8X <=> Hydrogenobyrinate (R05177, EC 5.4.99.61). Catalysed by precorrin-8X/cobalt-precorrin-8 methylmutase: cobH (CEPID_06305).
Step 10: Hydrogenobyrinate => Hydrogenobyrinate a,c diamide. Hydrogenobyrinate + 2 L-Glutamine + 2 ATP + 2 H2O <=> Hydrogenobyrinate a,c diamide + 2 Orthophosphate + 2 L-Glutamate + 2 ADP (R05224, EC 6.3.5.9). Catalysed by cobyrinic acid a,c-diamide synthase: cobB (CEPID_07675).
Step 11: Hydrogenobyrinate a,c diamide => Cob(II)yrinate a,c diamide. Hydrogenobyrinate a,c diamide + Cobalt ion + ATP + H2O <=> Cob(II)yrinate a,c diamide + Orthophosphate + ADP + H+ (R05227, EC 6.6.1.2). Catalysed by cobaltochelatase CobN: cobN (CEPID_06290).

Reaction sequence 4 (genes listed for only part of it)
Step 1: L-Glutamate => L-Glutamyl-tRNA(Glu). tRNA(Glu) + L-Glutamate + ATP <=> L-Glutamyl-tRNA(Glu) + Diphosphate + AMP (R05578, EC 6.1.1.17). Catalysed by glutamyl-tRNA synthetase: gluQ (CEPID_00835), gltX (CEPID_05480).
Step 2: L-Glutamyl-tRNA(Glu) => (S)-4-Amino-5-oxopentanoate. Reaction R04109 (hemA), as in step 1 of reaction sequence 2.
Step 3: (S)-4-Amino-5-oxopentanoate => 5-Aminolevulinate. Reaction R02272 (hemL), as in step 2 of reaction sequence 2.
Step 4: 5-Aminolevulinate => Porphobilinogen. Reaction R00036 (hemB), as in step 3 of reaction sequence 2.
Step 5: Porphobilinogen => Hydroxymethylbilane. Reaction R00084 (hemC), as in step 4 of reaction sequence 2.
Step 6: Hydroxymethylbilane => Uroporphyrinogen III. Reaction R03165 (hemD), as in step 5 of reaction sequence 2.
Step 7: Uroporphyrinogen III => Coproporphyrinogen III. Reaction R03197 (hemE), as in step 6 of reaction sequence 2.
Step 8: Coproporphyrinogen III => Protoporphyrinogen IX. Reaction R03220 or R06895. No gene is listed for this step.
Step 9: Protoporphyrinogen IX => Protoporphyrin. Protoporphyrinogen IX + 3 Oxygen <=> Protoporphyrin + 3 Hydrogen peroxide (R03222, EC 1.3.3.4). Catalysed by protoporphyrinogen/coproporphyrinogen III oxidase: hemY.
Step 10: Protoporphyrin => Heme. Protoporphyrin + Fe2+ <=> Heme + 2 H+ (R00310, EC 4.98.1.1). Catalysed by protoporphyrin/coproporphyrin ferrochelatase: hemH.

Further reactions
* Cobalt-sirohydrochlorin => Cobalt-factor III. Cobalt-sirohydrochlorin + S-Adenosyl-L-methionine <=> Cobalt-factor III + S-Adenosyl-L-homocysteine (R05808, EC 2.1.1.151). Catalysed by precorrin-2 C20-methyltransferase / precorrin-3B C17-methyltransferase: cobIJ.
* Cobalt-precorrin 4 => Cobalt-precorrin 5A. Cobalt-precorrin 4 + S-Adenosyl-L-methionine <=> Cobalt-precorrin 5A + S-Adenosyl-L-homocysteine (R05810, EC 2.1.1.271). Catalysed by precorrin-4/cobalt-precorrin-4 C11-methyltransferase: cobM.
* Cobalt-precorrin 6 => Cobalt-dihydro-precorrin 6. Cobalt-precorrin 6 + NADH + H+ <=> Cobalt-dihydro-precorrin 6 + NAD+ (R05812, EC 1.3.1.106). Catalysed by precorrin-6A/cobalt-precorrin-6A reductase: cobK.
* Cobalt-dihydro-precorrin 6 => Cobalt-precorrin 7. Cobalt-dihydro-precorrin 6 + S-Adenosyl-L-methionine <=> Cobalt-precorrin 7 + S-Adenosyl-L-homocysteine + CO2 (R07774, EC 2.1.1.196). Catalysed by precorrin-6B C5,15-methyltransferase / cobalt-precorrin-6B C5,C15-methyltransferase: cobL.
* Cobalt-precorrin 7 => Cobalt-precorrin 8. Cobalt-precorrin 7 + S-Adenosyl-L-methionine <=> Cobalt-precorrin 8 + S-Adenosyl-L-homocysteine (R07775, EC 2.1.1.289). Catalysed by precorrin-6B C5,15-methyltransferase / cobalt-precorrin-6B C5,C15-methyltransferase: cobL.
* Cobalt-precorrin 8 <=> Cobyrinate (R05814, EC 5.4.99.60). Catalysed by precorrin-8X/cobalt-precorrin-8 methylmutase: cobH.
* Cobyrinate => Cob(II)yrinate a,c diamide. Cobyrinate + 2 L-Glutamine + 2 ATP + 2 H2O <=> Cob(II)yrinate a,c diamide + 2 L-Glutamate + 2 ADP + 2 Orthophosphate (R05815, EC 6.3.5.11). Catalysed by cobyrinic acid a,c-diamide synthase: cobB.
* Fe-coproporphyrin III => Heme. Fe-coproporphyrin III + 2 S-Adenosyl-L-methionine <=> Heme + 2 CO2 + 2 5'-Deoxyadenosine + 2 L-Methionine (R12002, EC 1.3.98.6). Catalysed by AdoMet-dependent heme synthase: CEPID_09795.
* Cob(I)yrinate a,c diamide => Adenosyl cobyrinate a,c diamide. Cob(I)yrinate a,c diamide + ATP <=> Adenosyl cobyrinate a,c diamide + Triphosphate (R05220, EC 2.5.1.17). Catalysed by cob(I)alamin adenosyltransferase: CEPID_10275; cob(I)alamin adenosyltransferase: CEPID_07680.
* Uroporphyrinogen I => Coproporphyrinogen I. Uroporphyrinogen I <=> Coproporphyrinogen I + 4 CO2 (R04972, EC 4.1.1.37). Catalysed by uroporphyrinogen decarboxylase: hemE.
* Protoporphyrin => Magnesium protoporphyrin. ATP + Protoporphyrin + Magnesium cation + H2O <=> ADP + Orthophosphate + Magnesium protoporphyrin + 2 H+ (R03877, EC 6.6.1.1). Catalysed by magnesium chelatase subunit I: CEPID_07700.
* Fe2+ => Fe3+. Oxygen + 4 Fe2+ + 4 H+ <=> 4 Fe3+ + 2 H2O (R00078, EC 1.16.3.1). Catalysed by multicopper oxidase: mco (CEPID_00320).
* Heme => Heme O. Heme + H2O + trans,trans-Farnesyl diphosphate <=> Heme O + Diphosphate (R07411, EC 2.5.1.141). Catalysed by heme o synthase: ctaB (CEPID_06725).
* Heme O => Heme A. Heme O + H2O + 2 Acceptor <=> Heme A + 2 Reduced acceptor (R07412, EC 1.17.99.9). Catalysed by heme a synthase: ctaA (CEPID_06720).
* Cob(I)alamin => Cobamide coenzyme. ATP + Cob(I)alamin <=> Triphosphate + Cobamide coenzyme (R01492, EC 2.5.1.17). Catalysed by cob(I)alamin adenosyltransferase: CEPID_10275; cob(I)alamin adenosyltransferase: CEPID_07680.
* Cobinamide => Adenosyl cobinamide. ATP + Cobinamide <=> Triphosphate + Adenosyl cobinamide (R07268, EC 2.5.1.17). Catalysed by cob(I)alamin adenosyltransferase: CEPID_10275; cob(I)alamin adenosyltransferase: CEPID_07680.

Compounds on the reference map, across all species
L-Glutamate; Heme; Glycine; L-Threonine; Cobamide coenzyme; 5-Aminolevulinate; Bilirubin; Biliverdin; Cytochrome c; Cob(II)alamin; Siroheme; Cob(I)alamin; Porphobilinogen; Aquacob(III)alamin; Hydroxymethylbilane; Uroporphyrinogen III; Protoporphyrinogen IX; Hemoglobin; Chlorophyllide; Protoporphyrin; Precorrin 2; Uroporphyrin III; 4,5-Dioxopentanoate; Cyanocobalamin; Protochlorophyllide; L-Glutamyl-tRNA(Glu); Transferrin[Fe(II)]2; Dimethylbenzimidazole; Transferrin[Fe(III)]2; (R)-1-Aminopropan-2-ol; Coproporphyrinogen III; Aminoimidazole ribotide; Magnesium protoporphyrin; (S)-4-Amino-5-oxopentanoate; D-1-Aminopropan-2-ol O-phosphate; Magnesium protoporphyrin monomethyl ester; N1-(5-Phospho-alpha-D-ribosyl)-5,6-dimethylbenzimidazole; Chlorophyll a; Chlorophyll b; Uroporphyrinogen I; Uroporphyrin I; Coproporphyrinogen I; Coproporphyrin I; Coproporphyrin III; Precorrin 3A; Cobyrinate; Cobinamide; alpha-Ribazole; Coenzyme F430; Sirohydrochlorin; Apoferritin; Apotransferrin; Oxyhemoglobin; Myoglobin; Cytochrome a; Catalase; Peroxidase; (3Z)-Phycocyanobilin; Bilirubin beta-diglucuronide; L-Urobilinogen; I-Urobilinogen; D-Urobilinogen; L-Urobilin; Urobilin; D-Urobilin; Pheophytin a; Bacteriopheophytin; (3Z)-Phycoerythrobilin; (3Z)-Phytochromobilin; Precorrin 6Y; Precorrin 6X; Hydrogenobyrinate; Precorrin 3B; Precorrin 4; Precorrin 8X; Precorrin 5; Hydrogenobyrinate a,c diamide; Cob(II)yrinate a,c diamide; Cob(I)yrinate a,c diamide; Adenosyl cobyrinate a,c diamide; Adenosyl cobyrinate hexaamide; Adenosyl cobinamide; Adenosyl cobinamide phosphate; Adenosine-GDP-cobinamide; Bacteriochlorophyll a; Bacteriochlorophyll b; Cobalt-sirohydrochlorin; Cobalt-precorrin 4; Cobalt-precorrin 6; Cobalt-dihydro-precorrin 6; Cobalt-precorrin 8; 15,16-Dihydrobiliverdin; 13(1)-Hydroxy-magnesium-protoporphyrin IX 13-monomethyl ester; 13(1)-Oxo-magnesium-protoporphyrin IX 13-monomethyl ester; Divinylprotochlorophyllide; Divinyl chlorophyllide a; Divinylchlorophyll a; Zn-Bacteriochlorophyll a; L-Threonine O-3-phosphate; Fe2+; Fe3+; Heme A; Heme O; Cobalt-precorrin 5A; Cobalt-precorrin 5B; Cobalt-precorrin 7; 7(1)-Hydroxychlorophyllide a; Chlorophyllide b; Cobalt-factor III; Pheophorbide a; Red chlorophyll catabolite; Pyropheophorbide a; Primary fluorescent chlorophyll catabolite; 7(1)-Hydroxychlorophyll a; 3-Vinylbacteriochlorophyllide a; 3-Hydroxyethylbacteriochlorophyllide a; 3-Hydroxyethylchlorophyllide a; Bacteriochlorophyllide a; Bacteriochlorophyllide b; 8-Ethyl-12-methyl-3-vinylbacteriochlorophyllide d; Bacteriochlorophyllide d; Bacteriochlorophyllide c; Bacteriochlorophyll d; Bacteriochlorophyll c; Ferritin; 5-Oxo-delta-bilirubin; Geranylgeranyl bacteriochlorophyllide a; Fe-coproporphyrin III; 8,12-Diethyl-3-vinylbacteriochlorophyllide d; 12-Ethyl-8-propyl-3-vinylbacteriochlorophyllide d; 12-Ethyl-8-isobutyl-3-vinylbacteriochlorophyllide d; 8-Ethyl-12-methylbacteriochlorophyllide d; 8,12-Diethylbacteriochlorophyllide d; 12-Ethyl-8-propylbacteriochlorophyllide d; 12-Ethyl-8-isobutylbacteriochlorophyllide d; Geranylgeranyl bacteriochlorophyllide b; Nickel-sirohydrochlorin; Nickel-sirohydrochlorin a,c-diamide; 15,17(3)-Seco-F430-17(3)-acid; Bacteriochlorophyllide e; Biliverdin-IX-delta; Biliverdin-IX-beta; 5-Hydroxybenzimidazole; 12,18-Didecarboxysiroheme; Dihydro-heme d1; Heme d1; 5-Methoxybenzimidazole; 5-Methoxy-6-methylbenzimidazole

The pathway described above: Porphyrin metabolism - Corynebacterium epidermidicanis
KEGG pathway cei00860
Class: Metabolism > Metabolism of cofactors and vitamins

Porphyrins are a group of chemical compounds with the backbone ring structure consisting of four linked pyrrole units. Metal complexes of porphyrins, as well as those of corrinoids with the one-carbon shorter ring structure, play important biological roles. They include iron-containing heme, magnesium-containing chlorophyll, nickel-containing coenzyme F430 and cobalt-containing cobamide (such as vitamin B12 coenzyme) as shown in this map.

Modules complete in this genome
* Cobalamin biosynthesis, cobyrinate a,c-diamide => cobalamin (M00122)
* Heme biosynthesis, bacteria, glutamyl-tRNA => coproporphyrin III => heme (M00926)

Related pathways
* Purine metabolism; Alanine, aspartate and glutamate metabolism; Glycine, serine and threonine metabolism; Riboflavin metabolism
